MapMan bin: RNA biosynthesis > RNA polymerase II-dependent transcription > transcription co-activation > MEDIATOR complex > regulatory kinase module > component CDK8
Species: Coffea canephora
Database: MapMan bin assignment (PLAZA 5.0)
Identifier: 15.3.4.4.4.3
Parent bin: RNA biosynthesis > RNA polymerase II-dependent transcription > transcription co-activation > MEDIATOR complex > regulatory kinase module

Genes assigned to this bin (1):
- Cc07_g19430
